Organism: Trifolium pratense
Source: PlantRegMap
Method: promoter scan with the factor's binding motif, no further support

Genes with the motif in their promoter (503):
Tp57577_TGAC_v2_gene10014 Tp57577_TGAC_v2_gene10028 Tp57577_TGAC_v2_gene10042 Tp57577_TGAC_v2_gene10156 Tp57577_TGAC_v2_gene10175 Tp57577_TGAC_v2_gene10251 Tp57577_TGAC_v2_gene10319 Tp57577_TGAC_v2_gene10373 Tp57577_TGAC_v2_gene10392 Tp57577_TGAC_v2_gene10429 Tp57577_TGAC_v2_gene10475 Tp57577_TGAC_v2_gene10697 Tp57577_TGAC_v2_gene10725 Tp57577_TGAC_v2_gene10743 Tp57577_TGAC_v2_gene10784 Tp57577_TGAC_v2_gene10830 Tp57577_TGAC_v2_gene10847 Tp57577_TGAC_v2_gene10949 Tp57577_TGAC_v2_gene11009 Tp57577_TGAC_v2_gene1104 Tp57577_TGAC_v2_gene11226 Tp57577_TGAC_v2_gene11413 Tp57577_TGAC_v2_gene11429 Tp57577_TGAC_v2_gene11562 Tp57577_TGAC_v2_gene11631
Tp57577_TGAC_v2_gene11717 Tp57577_TGAC_v2_gene11721 Tp57577_TGAC_v2_gene11737 Tp57577_TGAC_v2_gene11771 Tp57577_TGAC_v2_gene11802 Tp57577_TGAC_v2_gene11924 Tp57577_TGAC_v2_gene11985 Tp57577_TGAC_v2_gene11992 Tp57577_TGAC_v2_gene12162 Tp57577_TGAC_v2_gene12268 Tp57577_TGAC_v2_gene12323 Tp57577_TGAC_v2_gene12449 Tp57577_TGAC_v2_gene12492 Tp57577_TGAC_v2_gene12532 Tp57577_TGAC_v2_gene12599 Tp57577_TGAC_v2_gene12741 Tp57577_TGAC_v2_gene12837 Tp57577_TGAC_v2_gene12869 Tp57577_TGAC_v2_gene12964 Tp57577_TGAC_v2_gene13022 Tp57577_TGAC_v2_gene13209 Tp57577_TGAC_v2_gene13286 Tp57577_TGAC_v2_gene13305 Tp57577_TGAC_v2_gene13334 Tp57577_TGAC_v2_gene13376
Tp57577_TGAC_v2_gene1344 Tp57577_TGAC_v2_gene13444 Tp57577_TGAC_v2_gene13476 Tp57577_TGAC_v2_gene13486 Tp57577_TGAC_v2_gene13622 Tp57577_TGAC_v2_gene1366 Tp57577_TGAC_v2_gene13727 Tp57577_TGAC_v2_gene13860 Tp57577_TGAC_v2_gene13880 Tp57577_TGAC_v2_gene1392 Tp57577_TGAC_v2_gene13951 Tp57577_TGAC_v2_gene14000 Tp57577_TGAC_v2_gene14023 Tp57577_TGAC_v2_gene14131 Tp57577_TGAC_v2_gene14205 Tp57577_TGAC_v2_gene14297 Tp57577_TGAC_v2_gene14438 Tp57577_TGAC_v2_gene14523 Tp57577_TGAC_v2_gene1456 Tp57577_TGAC_v2_gene14600 Tp57577_TGAC_v2_gene1461 Tp57577_TGAC_v2_gene14620 Tp57577_TGAC_v2_gene14627 Tp57577_TGAC_v2_gene1467 Tp57577_TGAC_v2_gene1474
Tp57577_TGAC_v2_gene14749 Tp57577_TGAC_v2_gene14911 Tp57577_TGAC_v2_gene14919 Tp57577_TGAC_v2_gene1492 Tp57577_TGAC_v2_gene15043 Tp57577_TGAC_v2_gene15047 Tp57577_TGAC_v2_gene15087 Tp57577_TGAC_v2_gene15175 Tp57577_TGAC_v2_gene15176 Tp57577_TGAC_v2_gene15240 Tp57577_TGAC_v2_gene15286 Tp57577_TGAC_v2_gene15291 Tp57577_TGAC_v2_gene15444 Tp57577_TGAC_v2_gene15484 Tp57577_TGAC_v2_gene15526 Tp57577_TGAC_v2_gene15528 Tp57577_TGAC_v2_gene15701 Tp57577_TGAC_v2_gene1588 Tp57577_TGAC_v2_gene1596 Tp57577_TGAC_v2_gene15960 Tp57577_TGAC_v2_gene16097 Tp57577_TGAC_v2_gene1610 Tp57577_TGAC_v2_gene16133 Tp57577_TGAC_v2_gene16147 Tp57577_TGAC_v2_gene16431
Tp57577_TGAC_v2_gene16435 Tp57577_TGAC_v2_gene16496 Tp57577_TGAC_v2_gene1655 Tp57577_TGAC_v2_gene16565 Tp57577_TGAC_v2_gene16594 Tp57577_TGAC_v2_gene16664 Tp57577_TGAC_v2_gene16674 Tp57577_TGAC_v2_gene16731 Tp57577_TGAC_v2_gene16740 Tp57577_TGAC_v2_gene16754 Tp57577_TGAC_v2_gene16793 Tp57577_TGAC_v2_gene1694 Tp57577_TGAC_v2_gene17021 Tp57577_TGAC_v2_gene17026 Tp57577_TGAC_v2_gene17052 Tp57577_TGAC_v2_gene17082 Tp57577_TGAC_v2_gene17088 Tp57577_TGAC_v2_gene17170 Tp57577_TGAC_v2_gene17264 Tp57577_TGAC_v2_gene17281 Tp57577_TGAC_v2_gene17364 Tp57577_TGAC_v2_gene17395 Tp57577_TGAC_v2_gene17430 Tp57577_TGAC_v2_gene17435 Tp57577_TGAC_v2_gene17485
Tp57577_TGAC_v2_gene17508 Tp57577_TGAC_v2_gene17570 Tp57577_TGAC_v2_gene1780 Tp57577_TGAC_v2_gene1781 Tp57577_TGAC_v2_gene17896 Tp57577_TGAC_v2_gene17984 Tp57577_TGAC_v2_gene18271 Tp57577_TGAC_v2_gene18306 Tp57577_TGAC_v2_gene18537 Tp57577_TGAC_v2_gene18788 Tp57577_TGAC_v2_gene18851 Tp57577_TGAC_v2_gene18857 Tp57577_TGAC_v2_gene18900 Tp57577_TGAC_v2_gene19036 Tp57577_TGAC_v2_gene19056 Tp57577_TGAC_v2_gene19089 Tp57577_TGAC_v2_gene19154 Tp57577_TGAC_v2_gene19179 Tp57577_TGAC_v2_gene1920 Tp57577_TGAC_v2_gene19254 Tp57577_TGAC_v2_gene19256 Tp57577_TGAC_v2_gene19291 Tp57577_TGAC_v2_gene19332 Tp57577_TGAC_v2_gene19347 Tp57577_TGAC_v2_gene19419
Tp57577_TGAC_v2_gene19446 Tp57577_TGAC_v2_gene19503 Tp57577_TGAC_v2_gene19549 Tp57577_TGAC_v2_gene19681 Tp57577_TGAC_v2_gene19705 Tp57577_TGAC_v2_gene19763 Tp57577_TGAC_v2_gene19856 Tp57577_TGAC_v2_gene19887 Tp57577_TGAC_v2_gene19946 Tp57577_TGAC_v2_gene20004 Tp57577_TGAC_v2_gene20020 Tp57577_TGAC_v2_gene20045 Tp57577_TGAC_v2_gene2009 Tp57577_TGAC_v2_gene2011 Tp57577_TGAC_v2_gene20155 Tp57577_TGAC_v2_gene20235 Tp57577_TGAC_v2_gene2055 Tp57577_TGAC_v2_gene20603 Tp57577_TGAC_v2_gene20617 Tp57577_TGAC_v2_gene20697 Tp57577_TGAC_v2_gene20835 Tp57577_TGAC_v2_gene20911 Tp57577_TGAC_v2_gene20921 Tp57577_TGAC_v2_gene21118 Tp57577_TGAC_v2_gene21150
Tp57577_TGAC_v2_gene21171 Tp57577_TGAC_v2_gene21338 Tp57577_TGAC_v2_gene21407 Tp57577_TGAC_v2_gene21413 Tp57577_TGAC_v2_gene21422 Tp57577_TGAC_v2_gene21540 Tp57577_TGAC_v2_gene21585 Tp57577_TGAC_v2_gene21594 Tp57577_TGAC_v2_gene21608 Tp57577_TGAC_v2_gene21635 Tp57577_TGAC_v2_gene21682 Tp57577_TGAC_v2_gene21717 Tp57577_TGAC_v2_gene21776 Tp57577_TGAC_v2_gene2182 Tp57577_TGAC_v2_gene21827 Tp57577_TGAC_v2_gene21935 Tp57577_TGAC_v2_gene22089 Tp57577_TGAC_v2_gene22252 Tp57577_TGAC_v2_gene22287 Tp57577_TGAC_v2_gene22505 Tp57577_TGAC_v2_gene22572 Tp57577_TGAC_v2_gene22680 Tp57577_TGAC_v2_gene22702 Tp57577_TGAC_v2_gene22824 Tp57577_TGAC_v2_gene22836
Tp57577_TGAC_v2_gene22922 Tp57577_TGAC_v2_gene23184 Tp57577_TGAC_v2_gene23279 Tp57577_TGAC_v2_gene2336 Tp57577_TGAC_v2_gene23370 Tp57577_TGAC_v2_gene23553 Tp57577_TGAC_v2_gene23723 Tp57577_TGAC_v2_gene23765 Tp57577_TGAC_v2_gene23828 Tp57577_TGAC_v2_gene23895 Tp57577_TGAC_v2_gene23960 Tp57577_TGAC_v2_gene2404 Tp57577_TGAC_v2_gene24044 Tp57577_TGAC_v2_gene24113 Tp57577_TGAC_v2_gene24132 Tp57577_TGAC_v2_gene24141 Tp57577_TGAC_v2_gene24142 Tp57577_TGAC_v2_gene24161 Tp57577_TGAC_v2_gene24233 Tp57577_TGAC_v2_gene24283 Tp57577_TGAC_v2_gene24346 Tp57577_TGAC_v2_gene24729 Tp57577_TGAC_v2_gene24768 Tp57577_TGAC_v2_gene2480 Tp57577_TGAC_v2_gene24916
Tp57577_TGAC_v2_gene24931 Tp57577_TGAC_v2_gene24951 Tp57577_TGAC_v2_gene24967 Tp57577_TGAC_v2_gene25184 Tp57577_TGAC_v2_gene25301 Tp57577_TGAC_v2_gene25327 Tp57577_TGAC_v2_gene25332 Tp57577_TGAC_v2_gene25423 Tp57577_TGAC_v2_gene25455 Tp57577_TGAC_v2_gene25482 Tp57577_TGAC_v2_gene25497 Tp57577_TGAC_v2_gene25509 Tp57577_TGAC_v2_gene25535 Tp57577_TGAC_v2_gene25557 Tp57577_TGAC_v2_gene25792 Tp57577_TGAC_v2_gene25820 Tp57577_TGAC_v2_gene25877 Tp57577_TGAC_v2_gene26022 Tp57577_TGAC_v2_gene26042 Tp57577_TGAC_v2_gene26080 Tp57577_TGAC_v2_gene26089 Tp57577_TGAC_v2_gene26172 Tp57577_TGAC_v2_gene26230 Tp57577_TGAC_v2_gene2632 Tp57577_TGAC_v2_gene26361
Tp57577_TGAC_v2_gene2644 Tp57577_TGAC_v2_gene26460 Tp57577_TGAC_v2_gene2647 Tp57577_TGAC_v2_gene26502 Tp57577_TGAC_v2_gene26580 Tp57577_TGAC_v2_gene26609 Tp57577_TGAC_v2_gene26629 Tp57577_TGAC_v2_gene26746 Tp57577_TGAC_v2_gene2687 Tp57577_TGAC_v2_gene26951 Tp57577_TGAC_v2_gene27044 Tp57577_TGAC_v2_gene2726 Tp57577_TGAC_v2_gene27314 Tp57577_TGAC_v2_gene2753 Tp57577_TGAC_v2_gene27595 Tp57577_TGAC_v2_gene27643 Tp57577_TGAC_v2_gene27651 Tp57577_TGAC_v2_gene27710 Tp57577_TGAC_v2_gene27816 Tp57577_TGAC_v2_gene27860 Tp57577_TGAC_v2_gene27982 Tp57577_TGAC_v2_gene28062 Tp57577_TGAC_v2_gene28491 Tp57577_TGAC_v2_gene28712 Tp57577_TGAC_v2_gene2878
Tp57577_TGAC_v2_gene28848 Tp57577_TGAC_v2_gene2899 Tp57577_TGAC_v2_gene290 Tp57577_TGAC_v2_gene29097 Tp57577_TGAC_v2_gene29186 Tp57577_TGAC_v2_gene29296 Tp57577_TGAC_v2_gene2949 Tp57577_TGAC_v2_gene29555 Tp57577_TGAC_v2_gene29623 Tp57577_TGAC_v2_gene29649 Tp57577_TGAC_v2_gene29706 Tp57577_TGAC_v2_gene29721 Tp57577_TGAC_v2_gene29745 Tp57577_TGAC_v2_gene29792 Tp57577_TGAC_v2_gene29794 Tp57577_TGAC_v2_gene30139 Tp57577_TGAC_v2_gene30159 Tp57577_TGAC_v2_gene30388 Tp57577_TGAC_v2_gene304 Tp57577_TGAC_v2_gene30494 Tp57577_TGAC_v2_gene30519 Tp57577_TGAC_v2_gene30555 Tp57577_TGAC_v2_gene30623 Tp57577_TGAC_v2_gene30629 Tp57577_TGAC_v2_gene30709
Tp57577_TGAC_v2_gene30719 Tp57577_TGAC_v2_gene30751 Tp57577_TGAC_v2_gene30860 Tp57577_TGAC_v2_gene30884 Tp57577_TGAC_v2_gene31011 Tp57577_TGAC_v2_gene31014 Tp57577_TGAC_v2_gene31163 Tp57577_TGAC_v2_gene31266 Tp57577_TGAC_v2_gene31289 Tp57577_TGAC_v2_gene31298 Tp57577_TGAC_v2_gene3136 Tp57577_TGAC_v2_gene31377 Tp57577_TGAC_v2_gene31439 Tp57577_TGAC_v2_gene31488 Tp57577_TGAC_v2_gene3154 Tp57577_TGAC_v2_gene3162 Tp57577_TGAC_v2_gene31642 Tp57577_TGAC_v2_gene32121 Tp57577_TGAC_v2_gene32122 Tp57577_TGAC_v2_gene32142 Tp57577_TGAC_v2_gene3223 Tp57577_TGAC_v2_gene32309 Tp57577_TGAC_v2_gene32359 Tp57577_TGAC_v2_gene32803 Tp57577_TGAC_v2_gene32915
Tp57577_TGAC_v2_gene32927 Tp57577_TGAC_v2_gene33232 Tp57577_TGAC_v2_gene33252 Tp57577_TGAC_v2_gene33253 Tp57577_TGAC_v2_gene33461 Tp57577_TGAC_v2_gene3347 Tp57577_TGAC_v2_gene33476 Tp57577_TGAC_v2_gene33503 Tp57577_TGAC_v2_gene33639 Tp57577_TGAC_v2_gene33822 Tp57577_TGAC_v2_gene34063 Tp57577_TGAC_v2_gene34123 Tp57577_TGAC_v2_gene34124 Tp57577_TGAC_v2_gene34369 Tp57577_TGAC_v2_gene3439 Tp57577_TGAC_v2_gene34403 Tp57577_TGAC_v2_gene34559 Tp57577_TGAC_v2_gene34653 Tp57577_TGAC_v2_gene34679 Tp57577_TGAC_v2_gene34686 Tp57577_TGAC_v2_gene34689 Tp57577_TGAC_v2_gene34753 Tp57577_TGAC_v2_gene34786 Tp57577_TGAC_v2_gene3484 Tp57577_TGAC_v2_gene34852
Tp57577_TGAC_v2_gene35061 Tp57577_TGAC_v2_gene35083 Tp57577_TGAC_v2_gene35228 Tp57577_TGAC_v2_gene35318 Tp57577_TGAC_v2_gene35578 Tp57577_TGAC_v2_gene3558 Tp57577_TGAC_v2_gene35732 Tp57577_TGAC_v2_gene35815 Tp57577_TGAC_v2_gene35827 Tp57577_TGAC_v2_gene35920 Tp57577_TGAC_v2_gene36226 Tp57577_TGAC_v2_gene36283 Tp57577_TGAC_v2_gene36292 Tp57577_TGAC_v2_gene36334 Tp57577_TGAC_v2_gene36582 Tp57577_TGAC_v2_gene36611 Tp57577_TGAC_v2_gene36675 Tp57577_TGAC_v2_gene3671 Tp57577_TGAC_v2_gene36789 Tp57577_TGAC_v2_gene36826 Tp57577_TGAC_v2_gene3684 Tp57577_TGAC_v2_gene36979 Tp57577_TGAC_v2_gene37011 Tp57577_TGAC_v2_gene37087 Tp57577_TGAC_v2_gene37239
Tp57577_TGAC_v2_gene3741 Tp57577_TGAC_v2_gene37473 Tp57577_TGAC_v2_gene37502 Tp57577_TGAC_v2_gene37643 Tp57577_TGAC_v2_gene37769 Tp57577_TGAC_v2_gene37795 Tp57577_TGAC_v2_gene37835 Tp57577_TGAC_v2_gene379 Tp57577_TGAC_v2_gene38000 Tp57577_TGAC_v2_gene38239 Tp57577_TGAC_v2_gene38332 Tp57577_TGAC_v2_gene38375 Tp57577_TGAC_v2_gene38500 Tp57577_TGAC_v2_gene38591 Tp57577_TGAC_v2_gene38857 Tp57577_TGAC_v2_gene38881 Tp57577_TGAC_v2_gene38912 Tp57577_TGAC_v2_gene38990 Tp57577_TGAC_v2_gene38993 Tp57577_TGAC_v2_gene39107 Tp57577_TGAC_v2_gene39284 Tp57577_TGAC_v2_gene39340 Tp57577_TGAC_v2_gene39403 Tp57577_TGAC_v2_gene39636 Tp57577_TGAC_v2_gene39672
Tp57577_TGAC_v2_gene39730 Tp57577_TGAC_v2_gene39861 Tp57577_TGAC_v2_gene39994 Tp57577_TGAC_v2_gene40004 Tp57577_TGAC_v2_gene40084 Tp57577_TGAC_v2_gene40097 Tp57577_TGAC_v2_gene4033 Tp57577_TGAC_v2_gene40464 Tp57577_TGAC_v2_gene40534 Tp57577_TGAC_v2_gene4235 Tp57577_TGAC_v2_gene4254 Tp57577_TGAC_v2_gene4355 Tp57577_TGAC_v2_gene44 Tp57577_TGAC_v2_gene4666 Tp57577_TGAC_v2_gene4743 Tp57577_TGAC_v2_gene4776 Tp57577_TGAC_v2_gene479 Tp57577_TGAC_v2_gene493 Tp57577_TGAC_v2_gene50 Tp57577_TGAC_v2_gene5015 Tp57577_TGAC_v2_gene5128 Tp57577_TGAC_v2_gene5373 Tp57577_TGAC_v2_gene5397 Tp57577_TGAC_v2_gene54 Tp57577_TGAC_v2_gene5402
Tp57577_TGAC_v2_gene543 Tp57577_TGAC_v2_gene5514 Tp57577_TGAC_v2_gene5555 Tp57577_TGAC_v2_gene5746 Tp57577_TGAC_v2_gene5791 Tp57577_TGAC_v2_gene5798 Tp57577_TGAC_v2_gene5811 Tp57577_TGAC_v2_gene5816 Tp57577_TGAC_v2_gene5989 Tp57577_TGAC_v2_gene6005 Tp57577_TGAC_v2_gene6011 Tp57577_TGAC_v2_gene6061 Tp57577_TGAC_v2_gene6062 Tp57577_TGAC_v2_gene6169 Tp57577_TGAC_v2_gene6200 Tp57577_TGAC_v2_gene6226 Tp57577_TGAC_v2_gene6297 Tp57577_TGAC_v2_gene6298 Tp57577_TGAC_v2_gene6320 Tp57577_TGAC_v2_gene6368 Tp57577_TGAC_v2_gene6378 Tp57577_TGAC_v2_gene6564 Tp57577_TGAC_v2_gene6613 Tp57577_TGAC_v2_gene6784 Tp57577_TGAC_v2_gene6806
Tp57577_TGAC_v2_gene6904 Tp57577_TGAC_v2_gene6930 Tp57577_TGAC_v2_gene6986 Tp57577_TGAC_v2_gene7098 Tp57577_TGAC_v2_gene7110 Tp57577_TGAC_v2_gene7131 Tp57577_TGAC_v2_gene714 Tp57577_TGAC_v2_gene7148 Tp57577_TGAC_v2_gene7267 Tp57577_TGAC_v2_gene7305 Tp57577_TGAC_v2_gene7386 Tp57577_TGAC_v2_gene744 Tp57577_TGAC_v2_gene7566 Tp57577_TGAC_v2_gene7751 Tp57577_TGAC_v2_gene7796 Tp57577_TGAC_v2_gene7857 Tp57577_TGAC_v2_gene7881 Tp57577_TGAC_v2_gene7918 Tp57577_TGAC_v2_gene8005 Tp57577_TGAC_v2_gene8159 Tp57577_TGAC_v2_gene8218 Tp57577_TGAC_v2_gene8250 Tp57577_TGAC_v2_gene8349 Tp57577_TGAC_v2_gene8372 Tp57577_TGAC_v2_gene8515
Tp57577_TGAC_v2_gene8524 Tp57577_TGAC_v2_gene859 Tp57577_TGAC_v2_gene8625 Tp57577_TGAC_v2_gene8648 Tp57577_TGAC_v2_gene8697 Tp57577_TGAC_v2_gene8770 Tp57577_TGAC_v2_gene887 Tp57577_TGAC_v2_gene8872 Tp57577_TGAC_v2_gene8953 Tp57577_TGAC_v2_gene8954 Tp57577_TGAC_v2_gene9035 Tp57577_TGAC_v2_gene9061 Tp57577_TGAC_v2_gene9122 Tp57577_TGAC_v2_gene9384 Tp57577_TGAC_v2_gene9395 Tp57577_TGAC_v2_gene9397 Tp57577_TGAC_v2_gene9528 Tp57577_TGAC_v2_gene9536 Tp57577_TGAC_v2_gene9585 Tp57577_TGAC_v2_gene9593 Tp57577_TGAC_v2_gene9596 Tp57577_TGAC_v2_gene9620 Tp57577_TGAC_v2_gene9621 Tp57577_TGAC_v2_gene980 Tp57577_TGAC_v2_gene9859
Tp57577_TGAC_v2_gene9910 Tp57577_TGAC_v2_gene9957 Tp57577_TGAC_v2_gene9976

Regulon: Tp57577_TGAC_v2_gene2084 targets
